Organism: Aeromonas molluscorum 848. Proteins placed by automatic annotation (unreviewed entries).

Sub-pathway: (S)-dihydroorotate from bicarbonate
Step 1 of 3: carbamoyl-phosphate synthase (glutamine-hydrolyzing) (EC 6.3.5.5); glutaminase (EC 3.5.1.2). Genes: carA (G113_09130, R1F6G7)
  hydrogencarbonate + L-glutamine + 2 ATP + H2O = carbamoyl phosphate + L-glutamate + 2 ADP + phosphate + 2 H(+) [RHEA:18633]
  L-glutamine + H2O = L-glutamate + NH4(+) [RHEA:15889]
Step 1 of 3: carbamoyl-phosphate synthase (glutamine-hydrolyzing) (EC 6.3.5.5); carbamoyl-phosphate synthase (ammonia) (EC 6.3.4.16). Genes: carB (G113_09125, R1F6M9)
  hydrogencarbonate + L-glutamine + 2 ATP + H2O = carbamoyl phosphate + L-glutamate + 2 ADP + phosphate + 2 H(+) [RHEA:18633]
  hydrogencarbonate + NH4(+) + 2 ATP = carbamoyl phosphate + 2 ADP + phosphate + 2 H(+) [RHEA:18029]
Step 2 of 3: aspartate carbamoyltransferase (EC 2.1.3.2). Genes: pyrB (G113_00325, R1HF86)
  carbamoyl phosphate + L-aspartate = N-carbamoyl-L-aspartate + phosphate + H(+) [RHEA:20013]

Sub-pathway: orotate from (S)-dihydroorotate (quinone route)
Step 1 of 1: dihydroorotate dehydrogenase (quinone) (EC 1.3.5.2). Genes: G113_20796 (R1EZL4)
  (S)-dihydroorotate + a quinone = orotate + a quinol [RHEA:30187]

Sub-pathway: UMP from orotate
Step 2 of 2: orotidine-5'-phosphate decarboxylase (EC 4.1.1.23). Genes: pyrF (G113_18469, R1F0Y0)
  orotidine 5'-phosphate + H(+) = UMP + CO2 [RHEA:11596]

Not placed at a step:
Other members. Genes: G113_20477 (R1GNK5)

Pathway: UMP biosynthesis via de novo pathway (pyrimidine metabolism) in Aeromonas molluscorum 848.
